Organism: Eubacterium coprostanoligenes. Proteins placed by automatic annotation (unreviewed entries).

Sub-pathway: acetyl-CoA from acetate
Step 1 of 2: acetate kinase (EC 2.7.2.1). Genes: ackA (SAMN02745114_00533, A0A1T4KLZ1)
  acetate + ATP = acetyl phosphate + ADP [RHEA:11352]

Pathway: acetyl-CoA biosynthesis (metabolic intermediate biosynthesis) in Eubacterium coprostanoligenes.
